1891094.4 (emmamglass/ProbioticsAndWomensHealth): Lysine biosynthesis
Organism: Pandoraea fibrosis
13 reactions and 26 genes.
The model file names no subsystems; reactions are grouped by the subsystem or pathway that their identifiers have in BiGG, VMH, KEGG or MetaCyc, so a group may be only a fragment of its pathway.
Identifiers like mhi:Mhar_1891 are KEGG genes, often of other species, which seem to stand in for this genome's matching genes.

1. N-Succinyl-LL-2,6-diaminoheptanedioate amidohydrolase, EC 3.5.1.18
   N-Succinyl-L-2,6-diaminopimelate + H2O ⇌ LL-2,6-Diaminopimelate + Succinate  (cytosol)
   Genes: mhi:Mhar_1891 or orz:FNH13_02475 or ssb:SSUBM407_1650 or pfib:PI93_016675

2. DAPE, EC 5.1.1.7
   LL-2,6-Diaminopimelate ⇌ meso-2,6-Diaminopimelate  (cytosol)
   Genes: pfib:PI93_001065

3. Udp-N-Acetylmuramoyl-L-Alanyl-D-Glutamate:(L)-Meso-2,6-Diaminoheptanedioate Gamma-Ligase (Adp-Forming), EC 6.3.2.13
   meso-2,6-Diaminopimelate + UDP-N-acetylmuramoyl-L-alanyl-D-glutamate + ATP → UDP-N-acetylmuramoyl-L-alanyl-D-gamma-glutamyl-meso-2-6-diaminopimelate + ADP + Phosphate + H+  (cytosol)
   Genes: pfib:PI93_006250

4. UDP-N-acetylmuramoyl-L-alanyl-D-glutamyl-meso-2,6-diaminopimeloyl-D-alanyl-D-alanine synthetase, EC 6.3.2.10, 6.3.2.15
   Ala-Ala + ATP + UDP-N-acetylmuramoyl-L-alanyl-D-gamma-glutamyl-meso-2-6-diaminopimelate ⇌ UDP-N-acetylmuramoyl-L-alanyl-D-glutamyl-6-carboxy-L-lysyl-D-alanyl- D-alanine + ADP + Phosphate + H+  (cytosol)
   Genes: net:Neut_0908 or halk:CUU95_12670 or hmo:HM1_1592 or pfib:PI93_006255

5. DAP-decarboxylase, EC 4.1.1.20
   H+ + meso-2,6-Diaminopimelate → L-Lysine + CO2  (cytosol)
   Genes: caer:CSV91_01285 or pfib:PI93_005240

6. N6-(L-1,3-Dicarboxypropyl)-L-Lysine:Nad+ Oxidoreductase (L-Lysine-Forming), EC 1.5.1.7
   Saccharopine + H2O + NAD ⇌ NADH + 2-Oxoglutarate + L-Lysine + H+  (cytosol)
   Genes: bxe:Bxe_A1992

7. N-Succinyl-L-2,6-Diaminoheptanedioate:2-Oxoglutarate Amino-Transferase, EC 2.6.1.17
   N-Succinyl-L-2,6-diaminopimelate + 2-Oxoglutarate ⇌ L-Glutamate + N-Succinyl-L-2-amino-6-oxopimelate  (cytosol)
   Genes: pfib:PI93_008870 or pfib:PI93_016660

8. 2-Aminoadipic Aminotransferase, EC 2.6.1.39
   L-2-Aminoadipate + 2-Oxoglutarate ⇌ L-Glutamate + 2-Oxoadipate  (cytosol)
   Genes: dai:Desaci_2415 or dor:Desor_4580 or ctm:Cabther_A1999 or pfib:PI93_018875 or bch:Bcen2424_3498 or sti:Sthe_2225

9. Succinyl-Coa:2,3,4,5-Tetrahydropyridine-2,6-Dicarboxylate N-Succinyltransferase, EC 2.3.1.117
   Succinyl-CoA + tetrahydrodipicolinate + H2O ⇌ N-Succinyl-L-2-amino-6-oxopimelate + CoA  (cytosol)
   Genes: sper:EW093_11820 or pfib:PI93_016665

10. Ll-Dap Aminotransferase, EC 2.6.1.83
   2-Oxoglutarate + LL-2,6-Diaminopimelate → H2O + L-Glutamate + H+ + tetrahydrodipicolinate  (cytosol)
   Genes: mhaz:BHR79_06720

11. (S)-2,3,4,5-tetrahydropyridine-2,6-dicarboxylate:NAD(P)+ oxidoreductase, EC 1.3.1.26
   NAD + tetrahydrodipicolinate ⇌ Dihydrodipicolinate + NADH + H+  (cytosol)
   Genes: pfib:PI93_006650

12. (S)-2,3,4,5-tetrahydropyridine-2,6-dicarboxylate:NAD(P)+ oxidoreductase, EC 1.3.1.26
   NADP + tetrahydrodipicolinate ⇌ NADPH + H+ + Dihydrodipicolinate  (cytosol)
   Genes: pfib:PI93_006650

13. Acetyl-CoA:L-2,3,4,5-tetrahydrodipicolinate N2-acetyltransferase, EC 2.3.1.89
   H2O + Acetyl-CoA + tetrahydrodipicolinate ⇌ L-2-Acetamido-6-oxopimelate + CoA  (cytosol)
   Genes: fsy:FsymDg_1057